Organism: Streptomyces lunaelactis. Proteins placed by automatic annotation (unreviewed entries).

Member: enoyl-[acyl-carrier-protein] reductase (NADH) (EC 1.3.1.9). Genes: SLUN_08725 (A0A2R4SZI9)
  a 2,3-saturated acyl-[ACP] + NAD(+) = a (2E)-enoyl-[ACP] + NADH + H(+) [RHEA:10240]

Pathway: mycolic acid biosynthesis (lipid metabolism) in Streptomyces lunaelactis.
